Organism: Treponema rectale. Proteins placed by automatic annotation (unreviewed entries).

Sub-pathway: isopentenyl diphosphate from 1-deoxy-D-xylulose 5-phosphate
Step 1 of 6: 1-deoxy-D-xylulose-5-phosphate reductoisomerase (EC 1.1.1.267). Genes: dxr (HNP77_000691, A0A840S9I1)
  2-C-methyl-D-erythritol 4-phosphate + NADP(+) = 1-deoxy-D-xylulose 5-phosphate + NADPH + H(+) [RHEA:13717]
Step 3 of 6: 4-(cytidine 5'-diphospho)-2-C-methyl-D-erythritol kinase (EC 2.7.1.148). Genes: ispE (HNP77_000241, A0A840S8B4)
  4-CDP-2-C-methyl-D-erythritol + ATP = 4-CDP-2-C-methyl-D-erythritol 2-phosphate + ADP + H(+) [RHEA:18437]
Step 4 of 6: 2-C-methyl-D-erythritol 2,4-cyclodiphosphate synthase (EC 4.6.1.12); 2-C-methyl-D-erythritol 4-phosphate cytidylyltransferase (EC 2.7.7.60). Genes: ispDF (HNP77_001867, A0A840SFH3)
  4-CDP-2-C-methyl-D-erythritol 2-phosphate = 2-C-methyl-D-erythritol 2,4-cyclic diphosphate + CMP [RHEA:23864]
  2-C-methyl-D-erythritol 4-phosphate + CTP + H(+) = 4-CDP-2-C-methyl-D-erythritol + diphosphate [RHEA:13429]
Step 5 of 6: (E)-4-hydroxy-3-methylbut-2-enyl-diphosphate synthase (flavodoxin) (EC 1.17.7.3). Genes: ispG (HNP77_000785, A0A840SG79)
  (2E)-4-hydroxy-3-methylbut-2-enyl diphosphate + oxidized [flavodoxin] + H2O + 2 H(+) = 2-C-methyl-D-erythritol 2,4-cyclic diphosphate + reduced [flavodoxin] [RHEA:43604]
Step 6 of 6: 4-hydroxy-3-methylbut-2-enyl diphosphate reductase (EC 1.17.7.4). Genes: ispH (HNP77_001353, A0A840SDP6)
  dimethylallyl diphosphate + 2 oxidized [2Fe-2S]-[ferredoxin] + H2O = (2E)-4-hydroxy-3-methylbut-2-enyl diphosphate + 2 reduced [2Fe-2S]-[ferredoxin] + 2 H(+) [RHEA:24825]
  isopentenyl diphosphate + 2 oxidized [2Fe-2S]-[ferredoxin] + H2O = (2E)-4-hydroxy-3-methylbut-2-enyl diphosphate + 2 reduced [2Fe-2S]-[ferredoxin] + 2 H(+) [RHEA:24488]

Pathway: isopentenyl diphosphate biosynthesis via DXP pathway (isoprenoid biosynthesis) in Treponema rectale.
